Organism: Mus musculus (translated from human by orthology)

Regulation collected from pathway and interaction resources:
- Tp63 (Tumor protein 63) induces transcription of [this gene product] [HTRI, HTRIdb, DoRothEA confidence D; PMID 17521434]

Target: Wfdc12
Identifier: Q9JHY3
Protein name: WAP four-disulfide core domain protein 12